Protein export - Flavobacterium oryzicola
KEGG pathway foy03060
Organism: Flavobacterium oryzicola (Prokaryotes > Bacteria > Bacteroidota > Flavobacterium)
The steps and any description are KEGG's general ones. This genome's genes are matched to them by orthology.
Only part of this genome's gene assignments is listed here.
Class: Genetic Information Processing > Folding, sorting and degradation

[Genes]
ffs (PQ463_10510): signal recognition particle 4.5S RNA [K01983]
secG (PQ463_22160): preprotein translocase subunit SecG [K03075]
secY (PQ463_15025): preprotein translocase subunit SecY [K03076]
ftsY (PQ463_12695): fused signal recognition particle receptor [K03110]
